1-deoxy-D-xylulose 5-phosphate biosynthesis in Nonlabens agnitus

Class: Metabolic intermediate biosynthesis. Proteins placed by automatic annotation (unreviewed entries).

Sub-pathway: 1-deoxy-D-xylulose 5-phosphate from D-glyceraldehyde 3-phosphate and pyruvate
Step 1 of 1: 1-deoxy-D-xylulose-5-phosphate synthase (EC 2.2.1.7). Genes: dxs (BST86_13055, A0A2S9WWX4)
  D-glyceraldehyde 3-phosphate + pyruvate + H(+) = 1-deoxy-D-xylulose 5-phosphate + CO2 [RHEA:12605]
